AGORA2 Prevotella albensis DSM 11370: Lipopolysaccharide biosynthesis
Organism: Prevotella albensis DSM 11370
30 reactions and 9 genes.
Reactions are grouped by the subsystem they have in other AGORA2 strains.

1. 3-deoxy-D-manno-octulosonic-acid 8-phosphate synthease, reversible (KDOPSr), EC 2.5.1.55
   D-Arabinose 5-phosphate + H2O + Phosphoenolpyruvate <=> 3-Deoxy-D-manno-octulosonate 8-phosphate + phosphate  (cytoplasm)
   Genes: g.207235.CDS.487
   MetaNetX MNXR3176

2. 3-deoxy-manno-octulosonate-8-phosphatase (KDOPP), EC 3.1.3.45
   H2O + 3-Deoxy-D-manno-octulosonate 8-phosphate => 3-Deoxy-D-manno-2-octulosonate + phosphate  (cytoplasm)
   Genes: g.207235.CDS.1323
   MetaNetX MNXR3175

3. 3-deoxy-manno-octulosonate cytidylyltransferase (KDOCT2), EC 2.7.7.38
   CTP + 3-Deoxy-D-manno-2-octulosonate => CMP-3-deoxy-D-manno-octulosonate + Diphosphate  (cytoplasm)
   Genes: g.207235.CDS.1692 or g.207235.CDS.128
   MetaNetX MNXR69298

4. 3-deoxy-D-manno-octulosonic acid transferase (CDOSKT), EC 2.4.99.13
   CMP-3-deoxy-D-manno-octulosonate + KDO-lipid IV(A) <=> CMP + H+ + KDO(2)-lipid IV(A)  (cytoplasm)
   MetaNetX MNXR3620

5. Endotoxin Synthesis (lauroyl transferase) (EDTXS1), EC 2.3.1.-
   Dodecanoyl-ACP (n-C12:0ACP) + KDO(2)-lipid IV(A) => acyl carrier protein + KDO(2)-lipid IV(A) with laurate  (cytoplasm)
   Genes: g.207235.CDS.56
   MetaNetX MNXR37169

6. Endotoxin Synthesis (myristoyl transferase) (EDTXS2), EC 2.3.1.-
   KDO(2)-lipid IV(A) with laurate + Myristoyl-ACP (n-C14:0ACP) => acyl carrier protein + KDO(2)-lipid (A)  (cytoplasm)
   MetaNetX MNXR26675

7. heptosyltransferase I (LPS core synthesis) (HEPT1), EC 2.4.1.-
   ADP-L-glycero-D-manno-heptose + KDO(2)-lipid (A) => ADP + H+ + heptosyl-kdo2-lipidA  (cytoplasm)
   MetaNetX MNXR2941

8. heptosyltransferase II (LPS core synthesis) (HEPT2), EC 2.4.1.-
   ADP-L-glycero-D-manno-heptose + heptosyl-kdo2-lipidA => ADP + H+ + heptosyl-heptosyl-kdo2-lipidA  (cytoplasm)
   MetaNetX MNXR2942

9. LPS heptose kinase I (LPS core synthesis) (HEPK1), EC 2.7.1.166
   ATP + heptosyl-heptosyl-kdo2-lipidA => ADP + H+ + phospho-heptosyl-heptosyl-kdo2-lipidA  (cytoplasm)
   MetaNetX MNXR69227

10. heptosyltransferase III (LPS core synthesis) (HEPT3), EC 2.4.1.-
   ADP-L-glycero-D-manno-heptose + phospho-heptosyl-heptosyl-kdo2-lipidA => ADP + H+ + heptosyl-phospho-heptosyl-heptosyl-kdo2-lipidA  (cytoplasm)
   MetaNetX MNXR83108

11. LPS heptose kinase II (LPS core synthesis) (HEPK2), EC 2.7.1.167
   ATP + heptosyl-phospho-heptosyl-heptosyl-kdo2-lipidA => ADP + H+ + phospho-heptosyl-phospho-heptosyl-heptosyl-kdo2-lipidA  (cytoplasm)
   MetaNetX MNXR69228

12. 3-deoxy-D-manno-octulosonic acid transferase III (LPS core biosynthesis) (MOAT3C), EC 2.4.99.12
   CMP-3-deoxy-D-manno-octulosonate + phospho-heptosyl-phospho-heptosyl-heptosyl-kdo2-lipidA => CMP + H+ + kdo-phospho-heptosyl-phospho-heptosyl-heptosyl-kdo2-lipidA  (cytoplasm)
   MetaNetX MNXR69478

13. rhamnosyltransferase I (LPS core biosynthesis) (RHAT1), EC 2.4.1.-
   dTDP-L-rhamnose + kdo-phospho-heptosyl-phospho-heptosyl-heptosyl-kdo2-lipidA => dTDP + H+ + inner core oligosaccharide lipid A (E coli)  (cytoplasm)
   MetaNetX MNXR94267

14. glucosyltransferase I (LPS core synthesis) (GLCTR1), EC 2.4.1.-
   inner core oligosaccharide lipid A (E coli) + UDPglucose => glucosyl-inner core oligosaccharide lipid A + H+ + UDP  (cytoplasm)
   MetaNetX MNXR94192

15. galactosyltransferase I (LPS core synthesis) (GALT1), EC 2.4.1.-
   glucosyl-inner core oligosaccharide lipid A + UDPglucose => galactosyl-glucosyl-inner core oligosaccharide lipid A + H+ + UDP  (cytoplasm)
   MetaNetX MNXR69104

16. glucosyltransferase II (LPS core synthesis) (GLCTR2), EC 2.4.1.-
   galactosyl-glucosyl-inner core oligosaccharide lipid A + UDPglucose => glucosyl-galactosyl-glucosyl-inner core oligosaccharide lipid A + H+ + UDP  (cytoplasm)
   MetaNetX MNXR69158

17. glucosyltransferase III (LPS core synthesis) (GLCTR3), EC 2.4.1.-
   glucosyl-galactosyl-glucosyl-inner core oligosaccharide lipid A + UDPglucose => glucosyl-glucosyl-galactosyl-glucosyl-inner core oligosaccharide lipid A + H+ + UDP  (cytoplasm)
   MetaNetX MNXR69159

18. heptosyltransferase IV (LPS core synthesis) (HEPT4), EC 2.4.1.56
   ADP-L-glycero-D-manno-heptose + glucosyl-glucosyl-galactosyl-glucosyl-inner core oligosaccharide lipid A => ADP + core oligosaccharide lipid A + H+  (cytoplasm)
   MetaNetX MNXR83109

19. 3-deoxy-D-manno-octulosonic acid transferase (MOAT), EC 2.4.99.12
   CMP-3-deoxy-D-manno-octulosonate + 2,3,23-Tetrakis(beta-hydroxymyristoyl)-D-glucosaminyl-1,6-beta-D-glucosamine 1,4-bisphosphate => CMP + H+ + KDO-lipid IV(A)  (cytoplasm)
   MetaNetX MNXR3619

20. sedoheptulose 7-phosphate isomerase (reversible) (S7PIr), EC 5.3.1.-
   Sedoheptulose 7-phosphate <=> D-Glycero-D-manno-heptose 7-phosphate  (cytoplasm)
   MetaNetX MNXR19002

21. D-glycero-D-manno-heptose 7-phosphate kinase (GMHEPK), EC 2.7.1.167, 2.7.7.70
   ATP + D-Glycero-D-manno-heptose 7-phosphate => ADP + D-Glycero-D-manno-heptose 1,7-bisphosphate + H+  (cytoplasm)
   MetaNetX MNXR58824

22. D-glycero-D-manno-heptose 1,7-bisphosphate phosphatase (GMHEPPA), EC 3.1.3.82, 3.1.3.83
   D-Glycero-D-manno-heptose 1,7-bisphosphate + H2O => D-Glycero-D-manno-heptose 1-phosphate + phosphate  (cytoplasm)
   MetaNetX MNXR2786

23. D-glycero-D-manno-hepose 1-phosphate adenyltransferase (GMHEPAT), EC 2.7.1.167, 2.7.7.70
   ATP + D-Glycero-D-manno-heptose 1-phosphate + H+ => ADP-D-glycero-D-manno-heptose + Diphosphate  (cytoplasm)
   MetaNetX MNXR74523

24. ADP-D-glycero-D-manno-heptose epimerase (AGMHE), EC 5.1.3.20
   ADP-D-glycero-D-manno-heptose => ADP-L-glycero-D-manno-heptose  (cytoplasm)
   MetaNetX MNXR74422

25. dTDP-4-dehydrorhamnose reductase, reversible (TDPDRRr), EC 1.1.1.133
   dTDP-4-dehydro-6-deoxy-L-mannose(2-) + H+ + NADPH <=> dTDP-L-rhamnose + NADP+  (cytoplasm)
   Genes: g.207235.CDS.808 or g.207235.CDS.808
   MetaNetX MNXR69950

26. UDP-3-O-acetylglucosamine deacetylase (UHGADA), EC 3.5.1.108
   H2O + UDP-3-O-(3-hydroxytetradecanoyl)-N-acetylglucosamine => Acetate + UDP-3-O-(3-hydroxytetradecanoyl)-D-glucosamine  (cytoplasm)
   MetaNetX MNXR56025

27. UDP-3-O-(3-hydroxymyristoyl)glucosamine acyltransferase (U23GAAT), EC 2.3.1.191
   (R)-3-Hydroxytetradecanoyl-[acyl-carrier protein] + UDP-3-O-(3-hydroxytetradecanoyl)-D-glucosamine => acyl carrier protein + H+ + UDP-2,3-bis(3-hydroxytetradecanoyl)glucosamine  (cytoplasm)
   Genes: g.207235.CDS.774
   MetaNetX MNXR38093

28. Lipid A disaccaride synthase (LPADSS), EC 2.4.1.182
   2,3-Bis(3-hydroxytetradecanoyl)-beta-D-glucosaminyl 1-phosphate + UDP-2,3-bis(3-hydroxytetradecanoyl)glucosamine => H+ + Lipid A Disaccharide + UDP  (cytoplasm)
   Genes: g.207235.CDS.55
   MetaNetX MNXR55674

29. Tetraacyldisaccharide 4kinase (TDSK), EC 2.7.1.130
   ATP + Lipid A Disaccharide => ADP + H+ + 2,3,23-Tetrakis(beta-hydroxymyristoyl)-D-glucosaminyl-1,6-beta-D-glucosamine 1,4-bisphosphate  (cytoplasm)
   Genes: g.207235.CDS.83
   MetaNetX MNXR5010

30. UDP-sugar hydrolase (USHD), EC 3.6.1.45
   H2O + UDP-2,3-bis(3-hydroxytetradecanoyl)glucosamine => 2 H+ + 2,3-Bis(3-hydroxytetradecanoyl)-beta-D-glucosaminyl 1-phosphate + UMP  (cytoplasm)
   MetaNetX MNXR5314